Pantothenate and CoA biosynthesis - Acetobacterium woodii
KEGG pathway awo00770
Organism: Acetobacterium woodii (Prokaryotes > Bacteria > Clostridia > Acetobacterium)
The steps and any description are KEGG's general ones. This genome's genes are matched to them by orthology.
Class: Metabolism > Metabolism of cofactors and vitamins

Coenzyme A biosynthesis, pantothenate => CoA (module M00120, complete in this genome):
(1) Pantothenate => D-4'-Phosphopantothenate. ATP + Pantothenate <=> ADP + D-4'-Phosphopantothenate (R03018, EC 2.7.1.33). Catalysed by type III pantothenate kinase: coaX (Awo_c29800).
(2) D-4'-Phosphopantothenate => (R)-4'-Phosphopantothenoyl-L-cysteine. CTP + D-4'-Phosphopantothenate + L-Cysteine <=> CMP + Diphosphate + (R)-4'-Phosphopantothenoyl-L-cysteine (R04231, EC 6.3.2.5). Catalysed by phosphopantothenoylcysteine decarboxylase / phosphopantothenate---cysteine ligase: coaBC1 (Awo_c13860).
(3) (R)-4'-Phosphopantothenoyl-L-cysteine => Pantetheine 4'-phosphate. (R)-4'-Phosphopantothenoyl-L-cysteine <=> Pantetheine 4'-phosphate + CO2 (R03269, EC 4.1.1.36). Catalysed by phosphopantothenoylcysteine decarboxylase / phosphopantothenate---cysteine ligase: coaBC1.
(4) Pantetheine 4'-phosphate <=> Dephospho-CoA. ATP + Pantetheine 4'-phosphate <=> Diphosphate + Dephospho-CoA (R03035, EC 2.7.7.3). Catalysed by pantetheine-phosphate adenylyltransferase: coaD (Awo_c21490).
(5) Dephospho-CoA => CoA. ATP + Dephospho-CoA <=> ADP + CoA (R00130, EC 2.7.1.24). Catalysed by dephospho-CoA kinase: coaE (Awo_c21350).

Pantothenate biosynthesis, valine/L-aspartate => pantothenate (module M00119, partly present):
(1) L-Valine <=> 3-Methyl-2-oxobutanoic acid. L-Valine + 2-Oxoglutarate <=> 3-Methyl-2-oxobutanoic acid + L-Glutamate (R01214, EC 2.6.1.42). Catalysed by branched-chain amino acid aminotransferase: bcaT1 (Awo_c06380), bcaT2 (Awo_c20140).
(2) 3-Methyl-2-oxobutanoic acid => 2-Dehydropantoate. 5,10-Methylenetetrahydrofolate + 3-Methyl-2-oxobutanoic acid + H2O <=> Tetrahydrofolate + 2-Dehydropantoate (R01226, EC 2.1.2.11). Catalysed by 3-methyl-2-oxobutanoate hydroxymethyltransferase: panB (Awo_c27880).
(3) 2-Dehydropantoate <=> (R)-Pantoate. (R)-Pantoate + NADP+ <=> 2-Dehydropantoate + NADPH + H+ (R02472, EC 1.1.1.169). Catalysed by 2-dehydropantoate 2-reductase: apbA (Awo_c15640).
(4) New starting compound: L-Aspartate => beta-Alanine. Reaction R00489. No gene is listed for this step.
(5) (R)-Pantoate + beta-Alanine => Pantothenate. Reaction R02473. No gene is listed for this step.

Further reactions:
* 3-Aminopropanal => beta-Alanine. 3-Aminopropanal + NAD+ + H2O <=> beta-Alanine + NADH + H+ (R00904, EC 1.2.1.3). Catalysed by aldehyde dehydrogenase (NAD+): aldH (Awo_c33720).
* CoA + Apo-[acyl-carrier protein] => Acyl-carrier protein + Adenosine 3',5'-bisphosphate. CoA + Apo-[acyl-carrier protein] <=> Adenosine 3',5'-bisphosphate + Acyl-carrier protein (R01625, EC 2.7.8.-). Catalysed by 4'-phosphopantetheinyl transferase: sfp (Awo_c06130), Awo_c18730.
* Pyruvate => (S)-2-Acetolactate. (S)-2-Acetolactate + CO2 <=> 2 Pyruvate (R00226, EC 2.2.1.6). Catalysed by acetolactate synthase I/II/III large subunit: ilvB1 (Awo_c14000), ilvB2 (Awo_c21450); acetolactate synthase I/III small subunit: ilvH (Awo_c21440).
* (S)-2-Acetolactate => (R)-2,3-Dihydroxy-3-methylbutanoate. (R)-2,3-Dihydroxy-3-methylbutanoate + NADP+ <=> (S)-2-Acetolactate + NADPH + H+ (R04439, EC 1.1.1.86). Catalysed by ketol-acid reductoisomerase: ilvC (Awo_c13930).
* (R)-2,3-Dihydroxy-3-methylbutanoate => 3-Methyl-2-oxobutanoic acid. (R)-2,3-Dihydroxy-3-methylbutanoate <=> 3-Methyl-2-oxobutanoic acid + H2O (R04441, EC 4.2.1.9). Catalysed by dihydroxy-acid dehydratase: ilvD (Awo_c13990).
* 5,6-Dihydrouracil => 3-Ureidopropionate. 5,6-Dihydrouracil + H2O <=> 3-Ureidopropionate (R02269, EC 3.5.2.2). Catalysed by dihydropyrimidinase: Awo_c12240.
* Pantetheine => Pantetheine 4'-phosphate. ATP + Pantetheine <=> ADP + Pantetheine 4'-phosphate (R02971, EC 2.7.1.33). Catalysed by type III pantothenate kinase: coaX.
* N-((R)-Pantothenoyl)-L-cysteine => (R)-4'-Phosphopantothenoyl-L-cysteine. ATP + N-((R)-Pantothenoyl)-L-cysteine <=> ADP + (R)-4'-Phosphopantothenoyl-L-cysteine (R04391, EC 2.7.1.33). Catalysed by type III pantothenate kinase: coaX.

Modules complete in this genome:
* Valine/isoleucine biosynthesis, pyruvate => valine / 2-oxobutanoate => isoleucine (M00019)
* Coenzyme A biosynthesis, pantothenate => CoA (M00120)
